Peaxi162Scf01066g00013 targets
Petunia axillaris, PlantRegMap

Method: promoter scan with the factor's binding motif, no further support

Genes with the motif in their promoter (1318):
Peaxi162Scf00780t00071 Peaxi162Scf00786g00324 Peaxi162Scf00314g00515 Peaxi162Scf00713g00619 Peaxi162Scf00406g00132 Peaxi162Scf00941g00312 Peaxi162Scf00254g00421 Peaxi162Scf00015g00942 Peaxi162Scf00373t00083 Peaxi162Scf00072g01015 Peaxi162Scf00683g00032 Peaxi162Scf00008g00438 Peaxi162Scf00422g00510 Peaxi162Scf00154g00517 Peaxi162Scf00309g00623 Peaxi162Scf00038g00014 Peaxi162Scf00584g00015 Peaxi162Scf00286t00001 Peaxi162Scf00992g00027 Peaxi162Scf00643g00628 Peaxi162Scf00002g01416 Peaxi162Scf00005g05112 Peaxi162Scf00074g00154 Peaxi162Scf00564g00517 Peaxi162Scf00058g00512
Peaxi162Scf00129t00122 Peaxi162Scf00039g00620 Peaxi162Scf00071g00088 Peaxi162Scf00776g00033 Peaxi162Scf01142g00019 Peaxi162Scf00877g00009 Peaxi162Scf00132t00041 Peaxi162Scf00076g00920 Peaxi162Scf01424g00013 Peaxi162Scf00325g00004 Peaxi162Scf00047g01532 Peaxi162Scf00480t00001 Peaxi162Scf00037g00924 Peaxi162Scf00015g00943 Peaxi162Scf00842g00430 Peaxi162Scf00021g00046 Peaxi162Scf00438g00624 Peaxi162Scf00205g00928 Peaxi162Scf00188g01019 Peaxi162Scf00000g00507 Peaxi162Scf00007g02858 Peaxi162Scf00690g00006 Peaxi162Scf00378g00417 Peaxi162Scf00981g00421 Peaxi162Scf00012g01921
Peaxi162Scf00050g00131 Peaxi162Scf00011g00029 Peaxi162Scf00258g00920 Peaxi162Scf00146g00717 Peaxi162Scf00329g00940 Peaxi162Scf01061g00008 Peaxi162Scf00318g00323 Peaxi162Scf00074g00056 Peaxi162Scf00299g00636 Peaxi162Scf00232g01121 Peaxi162Scf00104g01210 Peaxi162Scf00036g02124 Peaxi162Scf00290g00062 Peaxi162Scf00133t00031 Peaxi162Scf00461g00116 Peaxi162Scf00128g01758 Peaxi162Scf00051g00105 Peaxi162Scf00009g00019 Peaxi162Scf00073t00012 Peaxi162Scf01103g00215 Peaxi162Scf00624g00046 Peaxi162Scf00066g00224 Peaxi162Scf00351g00051 Peaxi162Scf00007g00811 Peaxi162Scf00814g00225
Peaxi162Scf00618g00629 Peaxi162Scf00392g00730 Peaxi162Scf00130g00519 Peaxi162Scf00146g01316 Peaxi162Scf01100g00012 Peaxi162Scf00219g00005 Peaxi162Scf00032g00077 Peaxi162Scf00450g00127 Peaxi162Scf00683g00148 Peaxi162Scf00982g00013 Peaxi162Scf00766g00210 Peaxi162Scf01313g00026 Peaxi162Scf00045g00131 Peaxi162Scf00237g00149 Peaxi162Scf01419g00003 Peaxi162Scf00154g00026 Peaxi162Scf00037g00237 Peaxi162Scf00803g00314 Peaxi162Scf00288g00514 Peaxi162Scf00650g00232 Peaxi162Scf00136g00006 Peaxi162Scf00019g00033 Peaxi162Scf00038g00519 Peaxi162Scf00038g02535 Peaxi162Scf00592g00464
Peaxi162Scf31176t00001 Peaxi162Scf00161g01216 Peaxi162Scf00017g02823 Peaxi162Scf00198g00124 Peaxi162Scf00100g00714 Peaxi162Scf00062g00086 Peaxi162Scf00883g00019 Peaxi162Scf00130g00930 Peaxi162Scf00026g00297 Peaxi162Scf00158g00224 Peaxi162Scf00129g01663 Peaxi162Scf00101g01522 Peaxi162Scf00105g00099 Peaxi162Scf00171g00115 Peaxi162Scf00244g00019 Peaxi162Scf00418g00104 Peaxi162Scf00464t00031 Peaxi162Scf00304g01221 Peaxi162Scf00141g00339 Peaxi162Scf00347g00077 Peaxi162Scf00228g00514 Peaxi162Scf01058g00001 Peaxi162Scf00235g00321 Peaxi162Scf00597g00826 Peaxi162Scf00007g00831
Peaxi162Scf00347g00821 Peaxi162Scf00643g00537 Peaxi162Scf00041g01424 Peaxi162Scf00689g00564 Peaxi162Scf00020g00194 Peaxi162Scf01092g00126 Peaxi162Scf00040t00251 Peaxi162Scf00399g00810 Peaxi162Scf00608g00319 Peaxi162Scf00017g02115 Peaxi162Scf01081t00001 Peaxi162Scf00703g00210 Peaxi162Scf00641g00417 Peaxi162Scf00016g02127 Peaxi162Scf00745g00846 Peaxi162Scf01038g00146 Peaxi162Scf00003g05029 Peaxi162Scf01026g00243 Peaxi162Scf00263g00927 Peaxi162Scf00919g00310 Peaxi162Scf00194g00630 Peaxi162Scf00038g01742 Peaxi162Scf00192g00920 Peaxi162Scf00373g00122 Peaxi162Scf00692t00051
Peaxi162Scf01333g00139 Peaxi162Scf00050g00628 Peaxi162Scf00036g01918 Peaxi162Scf00091g00515 Peaxi162Scf00069g01722 Peaxi162Scf00228g00059 Peaxi162Scf00689g00127 Peaxi162Scf00062g00418 Peaxi162Scf00198g00015 Peaxi162Scf00643g00645 Peaxi162Scf00122g00098 Peaxi162Scf00703g00011 Peaxi162Scf00684g00410 Peaxi162Scf00208g00173 Peaxi162Scf00714g00617 Peaxi162Scf00323g00620 Peaxi162Scf00475g00517 Peaxi162Scf00016g00829 Peaxi162Scf00620g00121 Peaxi162Scf00001g34002 Peaxi162Scf00207g00511 Peaxi162Scf00016g02324 Peaxi162Scf00165g01815 Peaxi162Scf00016g00732 Peaxi162Scf00560t00001
Peaxi162Scf00069g01731 Peaxi162Scf01312g00019 Peaxi162Scf00316g00327 Peaxi162Scf00068g01814 Peaxi162Scf00082g10217 Peaxi162Scf01069g10012 Peaxi162Scf00809g00213 Peaxi162Scf00045g00177 Peaxi162Scf00058g00268 Peaxi162Scf00001g00026 Peaxi162Scf00114g00812 Peaxi162Scf00490g00311 Peaxi162Scf00450g00514 Peaxi162Scf00211g00232 Peaxi162Scf00015g02810 Peaxi162Scf00111g01475 Peaxi162Scf00023g02531 Peaxi162Scf00003g04342 Peaxi162Scf00472g00414 Peaxi162Scf00828g00312 Peaxi162Scf00711g00013 Peaxi162Scf00069g02023 Peaxi162Scf00489g00024 Peaxi162Scf00013g00007 Peaxi162Scf00486g00096
Peaxi162Scf00559g00315 Peaxi162Scf00108g01317 Peaxi162Scf00344g00107 Peaxi162Scf00228g00226 Peaxi162Scf00481g00619 Peaxi162Scf00615t00001 Peaxi162Scf00535g00123 Peaxi162Scf00003g00145 Peaxi162Scf00447g00001 Peaxi162Scf00716t00031 Peaxi162Scf00118g01412 Peaxi162Scf00565g00015 Peaxi162Scf01008g00007 Peaxi162Scf00194g00519 Peaxi162Scf00073g01724 Peaxi162Scf00524g00056 Peaxi162Scf00361g00612 Peaxi162Scf00166g00641 Peaxi162Scf00261g00047 Peaxi162Scf00299g10118 Peaxi162Scf00082g01311 Peaxi162Scf01452g00006 Peaxi162Scf00523g00013 Peaxi162Scf00109g00131 Peaxi162Scf00550g00549
Peaxi162Scf00127g00166 Peaxi162Scf00516g00428 Peaxi162Scf00336g00087 Peaxi162Scf00173g00520 Peaxi162Scf00290g00816 Peaxi162Scf00439g00084 Peaxi162Scf00128g01230 Peaxi162Scf00454g00414 Peaxi162Scf00146g00098 Peaxi162Scf00062g00033 Peaxi162Scf00128g01777 Peaxi162Scf00394g00426 Peaxi162Scf00398g00018 Peaxi162Scf00324g00227 Peaxi162Scf00714g00059 Peaxi162Scf01012g00018 Peaxi162Scf00174g00101 Peaxi162Scf01172g00034 Peaxi162Scf00611g00020 Peaxi162Scf00286g00532 Peaxi162Scf00295g00510 Peaxi162Scf00016t00181 Peaxi162Scf00224g00118 Peaxi162Scf00064g00135 Peaxi162Scf01436t00001
Peaxi162Scf00038g01322 Peaxi162Scf00763g00326 Peaxi162Scf00321g00216 Peaxi162Scf00643g00660 Peaxi162Scf01419g00004 Peaxi162Scf00346g00315 Peaxi162Scf00016g00211 Peaxi162Scf00259g00051 Peaxi162Scf00092g01013 Peaxi162Scf00280g00034 Peaxi162Scf00041g01737 Peaxi162Scf00469g00034 Peaxi162Scf00011g00092 Peaxi162Scf01578g00018 Peaxi162Scf00861g00321 Peaxi162Scf01517g00015 Peaxi162Scf01149g00113 Peaxi162Scf00126g00126 Peaxi162Scf00146g01120 Peaxi162Scf00477g00010 Peaxi162Scf00415g00213 Peaxi162Scf00785g00113 Peaxi162Scf00011g00742 Peaxi162Scf00831t00001 Peaxi162Scf00066g00427
Peaxi162Scf00347g00329 Peaxi162Scf00011g00359 Peaxi162Scf01827g00009 Peaxi162Scf00064g00130 Peaxi162Scf00145g00117 Peaxi162Scf00091g00063 Peaxi162Scf00136g01213 Peaxi162Scf00647g00319 Peaxi162Scf00434g00066 Peaxi162Scf00417g01337 Peaxi162Scf00681g00001 Peaxi162Scf00025g00138 Peaxi162Scf00467g00913 Peaxi162Scf00516g00026 Peaxi162Scf00714g00618 Peaxi162Scf00015g00145 Peaxi162Scf00452g00232 Peaxi162Scf00109g00411 Peaxi162Scf00228g00738 Peaxi162Scf00798g00027 Peaxi162Scf00417g01212 Peaxi162Scf00021g00238 Peaxi162Scf00311g01420 Peaxi162Scf00897g00114 Peaxi162Scf00074g00636
Peaxi162Scf00803g00218 Peaxi162Scf00015g00135 Peaxi162Scf00336g00142 Peaxi162Scf00163g00009 Peaxi162Scf00068g02311 Peaxi162Scf00192g00720 Peaxi162Scf00170g00921 Peaxi162Scf00452g00844 Peaxi162Scf00209g00021 Peaxi162Scf00404g00218 Peaxi162Scf00064g00139 Peaxi162Scf00711t00031 Peaxi162Scf00184g00013 Peaxi162Scf00220t00011 Peaxi162Scf00254g00041 Peaxi162Scf00684g00122 Peaxi162Scf00527g00063 Peaxi162Scf01039g00019 Peaxi162Scf00038g02650 Peaxi162Scf01363g00034 Peaxi162Scf00604g00018 Peaxi162Scf00160g00719 Peaxi162Scf00007g00023 Peaxi162Scf00011g00941 Peaxi162Scf00083g00091
Peaxi162Scf00331g00003 Peaxi162Scf00000g01611 Peaxi162Scf00692g00414 Peaxi162Scf00089g00242 Peaxi162Scf00751g00316 Peaxi162Scf00213g00118 Peaxi162Scf00390g00722 Peaxi162Scf00110t00031 Peaxi162Scf00683g10026 Peaxi162Scf00089g01530 Peaxi162Scf00295g00033 Peaxi162Scf00141g01224 Peaxi162Scf00912g00144 Peaxi162Scf00039g00093 Peaxi162Scf00450g00126 Peaxi162Scf00559g00213 Peaxi162Scf00071g01049 Peaxi162Scf00413g00088 Peaxi162Scf00088g00077 Peaxi162Scf00420g00847 Peaxi162Scf01013g00127 Peaxi162Scf00488g00924 Peaxi162Scf00788g00013 Peaxi162Scf00209g00516 Peaxi162Scf00017g00227
Peaxi162Scf00016g02336 Peaxi162Scf00135g00149 Peaxi162Scf00146g00517 Peaxi162Scf00331t00101 Peaxi162Scf00128g00645 Peaxi162Scf00175g00125 Peaxi162Scf00049g02410 Peaxi162Scf00993g00338 Peaxi162Scf00000g00812 Peaxi162Scf00440g00111 Peaxi162Scf00332g00322 Peaxi162Scf00288g00045 Peaxi162Scf00044g01217 Peaxi162Scf00259g00104 Peaxi162Scf00359t00012 Peaxi162Scf00374g00724 Peaxi162Scf00017g03211 Peaxi162Scf00015g02216 Peaxi162Scf00490g00019 Peaxi162Scf00594g00311 Peaxi162Scf00739g00001 Peaxi162Scf00505g00045 Peaxi162Scf00406g00069 Peaxi162Scf00003g02043 Peaxi162Scf00005g01610
Peaxi162Scf00159g00034 Peaxi162Scf00652g00018 Peaxi162Scf01164g00128 Peaxi162Scf01097g00313 Peaxi162Scf01468g00004 Peaxi162Scf00066g00134 Peaxi162Scf00064g01133 Peaxi162Scf00074g00821 Peaxi162Scf01479g00014 Peaxi162Scf00429g00122 Peaxi162Scf00676g00219 Peaxi162Scf00916g00217 Peaxi162Scf00157g00065 Peaxi162Scf00267g00138 Peaxi162Scf00550g00052 Peaxi162Scf00207g00514 Peaxi162Scf00102g00927 Peaxi162Scf00136g00058 Peaxi162Scf00880g00321 Peaxi162Scf70324t00001 Peaxi162Scf01093g00117 Peaxi162Scf00095g00413 Peaxi162Scf00314g00437 Peaxi162Scf00028g00124 Peaxi162Scf00103g00144
Peaxi162Scf00585t00002 Peaxi162Scf00007g00272 Peaxi162Scf00663g00010 Peaxi162Scf00122g00723 Peaxi162Scf00341g00624 Peaxi162Scf01284g00021 Peaxi162Scf00384g00416 Peaxi162Scf00045g00731 Peaxi162Scf00266g00081 Peaxi162Scf44060t00001 Peaxi162Scf00225g00143 Peaxi162Scf00402t00051 Peaxi162Scf00699g00521 Peaxi162Scf00015g00456 Peaxi162Scf01161g00322 Peaxi162Scf00126g10123 Peaxi162Scf00108g00121 Peaxi162Scf01002g00121 Peaxi162Scf00207g01546 Peaxi162Scf00003g00489 Peaxi162Scf00684g00565 Peaxi162Scf00959g00414 Peaxi162Scf00691g00312 Peaxi162Scf00362g01152 Peaxi162Scf00618g00632
Peaxi162Scf00180g00029 Peaxi162Scf00576g00051 Peaxi162Scf00392g00125 Peaxi162Scf00247g00314 Peaxi162Scf02113g00015 Peaxi162Scf00501g00127 Peaxi162Scf01691g00007 Peaxi162Scf00928g00025 Peaxi162Scf00239g00098 Peaxi162Scf00132g00120 Peaxi162Scf00647g00521 Peaxi162Scf00084g00126 Peaxi162Scf00265g00006 Peaxi162Scf00321g00513 Peaxi162Scf00105g00616 Peaxi162Scf00582g00084 Peaxi162Scf00557t00012 Peaxi162Scf00689g00017 Peaxi162Scf01021g00126 Peaxi162Scf00198g00136 Peaxi162Scf01168g00117 Peaxi162Scf00180g00127 Peaxi162Scf00165t00151 Peaxi162Scf00167g01217 Peaxi162Scf00587g00036
Peaxi162Scf00133g00721 Peaxi162Scf00445g00105 Peaxi162Scf73017t00001 Peaxi162Scf00589g00417 Peaxi162Scf00089g01810 Peaxi162Scf00139g01315 Peaxi162Scf00793g00032 Peaxi162Scf00182g00009 Peaxi162Scf00249g00068 Peaxi162Scf00026g03113 Peaxi162Scf00192g00719 Peaxi162Scf00005g00006 Peaxi162Scf00130g00520 Peaxi162Scf00328g00129 Peaxi162Scf00451g00513 Peaxi162Scf00112t00081 Peaxi162Scf00332g00633 Peaxi162Scf00458g00116 Peaxi162Scf00265g00714 Peaxi162Scf00274g00057 Peaxi162Scf00165g01015 Peaxi162Scf00332g00758 Peaxi162Scf00439g00049 Peaxi162Scf00118g01314 Peaxi162Scf00003g00306
Peaxi162Scf00315g00041 Peaxi162Scf00195g00010 Peaxi162Scf00089t00161 Peaxi162Scf00074g01127 Peaxi162Scf00011g00743 Peaxi162Scf00189g00510 Peaxi162Scf00515g00222 Peaxi162Scf00700g00142 Peaxi162Scf00681g00229 Peaxi162Scf00271g00614 Peaxi162Scf00071g00429 Peaxi162Scf00368g00024 Peaxi162Scf00704g00002 Peaxi162Scf01305g00039 Peaxi162Scf00342g00025 Peaxi162Scf00230g01011 Peaxi162Scf00082g10216 Peaxi162Scf00141g01427 Peaxi162Scf00316g00339 Peaxi162Scf01035g00113 Peaxi162Scf00665g00214 Peaxi162Scf00001g00252 Peaxi162Scf00165g00015 Peaxi162Scf00089g01026 Peaxi162Scf00673g00025
Peaxi162Scf00619g00047 Peaxi162Scf00766g00213 Peaxi162Scf00028g00419 Peaxi162Scf00297g01024 Peaxi162Scf00855g00217 Peaxi162Scf00064t00191 Peaxi162Scf00454g00012 Peaxi162Scf00244g01420 Peaxi162Scf00929g00711 Peaxi162Scf00746g00039 Peaxi162Scf00304g00518 Peaxi162Scf00481g00052 Peaxi162Scf00139g00103 Peaxi162Scf00595g00415 Peaxi162Scf00088t00031 Peaxi162Scf00045g02238 Peaxi162Scf00038g00918 Peaxi162Scf00125g01117 Peaxi162Scf00745g00810 Peaxi162Scf01514g00022 Peaxi162Scf00362g01151 Peaxi162Scf00083g00914 Peaxi162Scf00056g00015 Peaxi162Scf01030g00013 Peaxi162Scf00251g01217
Peaxi162Scf00786g00322 Peaxi162Scf00860g00047 Peaxi162Scf00084g00135 Peaxi162Scf00067g00252 Peaxi162Scf00012g01926 Peaxi162Scf01064g00259 Peaxi162Scf00900g00110 Peaxi162Scf00041g00434 Peaxi162Scf00322g00417 Peaxi162Scf00314g00335 Peaxi162Scf00045g00722 Peaxi162Scf00581g00021 Peaxi162Scf00783g00018 Peaxi162Scf00031g00822 Peaxi162Scf00113t00051 Peaxi162Scf00039g00429 Peaxi162Scf00019t00281 Peaxi162Scf00017g00613 Peaxi162Scf00017g02716 Peaxi162Scf00377g00830 Peaxi162Scf00194g00634 Peaxi162Scf00126g00418 Peaxi162Scf00074g00932 Peaxi162Scf00444g00008 Peaxi162Scf00096g00084
Peaxi162Scf00389g00082 Peaxi162Scf00788g00047 Peaxi162Scf00004g00237 Peaxi162Scf00014t00291 Peaxi162Scf00365g00618 Peaxi162Scf00073g00131 Peaxi162Scf00825g00024 Peaxi162Scf00152g00827 Peaxi162Scf00132g00240 Peaxi162Scf00135g00213 Peaxi162Scf00064g00099 Peaxi162Scf00360g00124 Peaxi162Scf00001g10213 Peaxi162Scf00258g00923 Peaxi162Scf00366g10014 Peaxi162Scf00222t00011 Peaxi162Scf00519g00028 Peaxi162Scf01141g00033 Peaxi162Scf00979g00025 Peaxi162Scf00114g00029 Peaxi162Scf00408g00712 Peaxi162Scf00262g00025 Peaxi162Scf00017g00319 Peaxi162Scf00134g00137 Peaxi162Scf00275g00215
Peaxi162Scf00296g01213 Peaxi162Scf00131g01514 Peaxi162Scf00166g00626 Peaxi162Scf00102g01431 Peaxi162Scf00413g00118 Peaxi162Scf00139g01125 Peaxi162Scf00003g00473 Peaxi162Scf00025g02821 Peaxi162Scf00004g00318 Peaxi162Scf00411g00117 Peaxi162Scf00102g01646 Peaxi162Scf00454g10013 Peaxi162Scf00072t00071 Peaxi162Scf00894g00027 Peaxi162Scf00021g02415 Peaxi162Scf00072g00064 Peaxi162Scf00001g00429 Peaxi162Scf01132g00140 Peaxi162Scf00395g00118 Peaxi162Scf00139g00126 Peaxi162Scf00362g01046 Peaxi162Scf00130g00826 Peaxi162Scf00096g01717 Peaxi162Scf00065g01120 Peaxi162Scf00569g00315
Peaxi162Scf00209g00714 Peaxi162Scf00991t00032 Peaxi162Scf00224g00218 Peaxi162Scf00050g02225 Peaxi162Scf00597g00516 Peaxi162Scf00075g01241 Peaxi162Scf01035g00011 Peaxi162Scf00400g00075 Peaxi162Scf00227g00720 Peaxi162Scf00569g00053 Peaxi162Scf00087t00041 Peaxi162Scf00397g00517 Peaxi162Scf00474g00715 Peaxi162Scf00071g00635 Peaxi162Scf00991g00337 Peaxi162Scf00368g00111 Peaxi162Scf00624g00036 Peaxi162Scf00128g00033 Peaxi162Scf00114g00001 Peaxi162Scf00740g00002 Peaxi162Scf00110g01110 Peaxi162Scf00207g01238 Peaxi162Scf00314g00840 Peaxi162Scf00253g00142 Peaxi162Scf00177g00512
Peaxi162Scf00057g00024 Peaxi162Scf00351g00322 Peaxi162Scf00498t00031 Peaxi162Scf00154g00133 Peaxi162Scf01073g00115 Peaxi162Scf00804g00017 Peaxi162Scf00595g00423 Peaxi162Scf00783g00338 Peaxi162Scf00344g01012 Peaxi162Scf01218g00005 Peaxi162Scf00173g00511 Peaxi162Scf00672g00047 Peaxi162Scf01201g00008 Peaxi162Scf00045g02127 Peaxi162Scf00913g00110 Peaxi162Scf00084g00915 Peaxi162Scf00069g01837 Peaxi162Scf00294g00005 Peaxi162Scf00389g00942 Peaxi162Scf00981g00020 Peaxi162Scf00362g00832 Peaxi162Scf00045g00729 Peaxi162Scf00103g01310 Peaxi162Scf00062g00201 Peaxi162Scf00160g00521
Peaxi162Scf00390t00011 Peaxi162Scf00011t00171 Peaxi162Scf00212g00413 Peaxi162Scf00351g00316 Peaxi162Scf00235g00064 Peaxi162Scf00079g00194 Peaxi162Scf00082g00098 Peaxi162Scf00469g00312 Peaxi162Scf00027g00235 Peaxi162Scf00319t00101 Peaxi162Scf00021g01312 Peaxi162Scf00692g00415 Peaxi162Scf00076g01055 Peaxi162Scf00111g00823 Peaxi162Scf00481g00063 Peaxi162Scf00128g00443 Peaxi162Scf01021g00118 Peaxi162Scf00109g00515 Peaxi162Scf00611g00017 Peaxi162Scf02119g00002 Peaxi162Scf00087g00012 Peaxi162Scf00999t00031 Peaxi162Scf00092g00336 Peaxi162Scf00072t00051 Peaxi162Scf00474g00732
Peaxi162Scf00153g00217 Peaxi162Scf00001t00491 Peaxi162Scf00439g00091 Peaxi162Scf44448t00001 Peaxi162Scf00365t00061 Peaxi162Scf01372g00023 Peaxi162Scf00396g01322 Peaxi162Scf01365g00028 Peaxi162Scf00444g00236 Peaxi162Scf00357g00013 Peaxi162Scf00086g01511 Peaxi162Scf00008g03911 Peaxi162Scf01096g00005 Peaxi162Scf00038g01829 Peaxi162Scf00915g00250 Peaxi162Scf00054t00141 Peaxi162Scf00117t00031 Peaxi162Scf00200t00071 Peaxi162Scf00062g00138 Peaxi162Scf00183g00711 Peaxi162Scf00016g10154 Peaxi162Scf00684g00121 Peaxi162Scf03393g00016 Peaxi162Scf01141g00035 Peaxi162Scf00680g00410
Peaxi162Scf00463g00127 Peaxi162Scf00017g00044 Peaxi162Scf00089g01230 Peaxi162Scf00048g00171 Peaxi162Scf00700g00066 Peaxi162Scf01226t00001 Peaxi162Scf00744g00019 Peaxi162Scf00929g00412 Peaxi162Scf00038g01518 Peaxi162Scf00419g00024 Peaxi162Scf00218g00013 Peaxi162Scf00377g00210 Peaxi162Scf00024g01820 Peaxi162Scf00360g00314 Peaxi162Scf00673g00111 Peaxi162Scf00038g01151 Peaxi162Scf00213g01420 Peaxi162Scf00076g00227 Peaxi162Scf00498g00525 Peaxi162Scf00004g02916 Peaxi162Scf00235g00825 Peaxi162Scf00007g01221 Peaxi162Scf00254g00512 Peaxi162Scf00897g00015 Peaxi162Scf00359g10124
Peaxi162Scf00271g00835 Peaxi162Scf01393g00015 Peaxi162Scf00078g01329 Peaxi162Scf00179g00542 Peaxi162Scf00663g00320 Peaxi162Scf00722g00210 Peaxi162Scf00276g01016 Peaxi162Scf00314g00235 Peaxi162Scf00359g00324 Peaxi162Scf00084g00314 Peaxi162Scf00523g00062 Peaxi162Scf00457g00054 Peaxi162Scf00344g02023 Peaxi162Scf00786g00028 Peaxi162Scf00700g00055 Peaxi162Scf00618g00022 Peaxi162Scf00585t00001 Peaxi162Scf00057g00723 Peaxi162Scf00469g00138 Peaxi162Scf01029g00036 Peaxi162Scf00740g00331 Peaxi162Scf03294g00015 Peaxi162Scf00995g00322 Peaxi162Scf00554g00067 Peaxi162Scf01260g00117
Peaxi162Scf00139g01321 Peaxi162Scf00083g00204 Peaxi162Scf00107g02024 Peaxi162Scf00519g00049 Peaxi162Scf00016g01956 Peaxi162Scf00439g00063 Peaxi162Scf00286t00002 Peaxi162Scf00965g00013 Peaxi162Scf00130g00726 Peaxi162Scf00003g00719 Peaxi162Scf00795g00039 Peaxi162Scf03254g00010 Peaxi162Scf00588g00126 Peaxi162Scf00077g00094 Peaxi162Scf00046t00001 Peaxi162Scf00828g00316 Peaxi162Scf00760g00025 Peaxi162Scf01286g00120 Peaxi162Scf00647g00014 Peaxi162Scf00833g00535 Peaxi162Scf00237g00005 Peaxi162Scf00325g00012 Peaxi162Scf00065g01031 Peaxi162Scf01313g00027 Peaxi162Scf03648g00022
Peaxi162Scf00420g00243 Peaxi162Scf00441t00011 Peaxi162Scf00037g01215 Peaxi162Scf00918g00026 Peaxi162Scf00845g00023 Peaxi162Scf00476g00039 Peaxi162Scf00140g00066 Peaxi162Scf00017g03040 Peaxi162Scf00348g00126 Peaxi162Scf00013g00937 Peaxi162Scf00015g02110 Peaxi162Scf00367g00519 Peaxi162Scf00078g00121 Peaxi162Scf00001g00123 Peaxi162Scf00003g00013 Peaxi162Scf00450g00866 Peaxi162Scf00496g00075 Peaxi162Scf00904g00460 Peaxi162Scf00121g00414 Peaxi162Scf00442g00029 Peaxi162Scf00002g02821 Peaxi162Scf00090g02114 Peaxi162Scf00681g00022 Peaxi162Scf00013g00627 Peaxi162Scf00252g00221
Peaxi162Scf00017g02835 Peaxi162Scf00166g00344 Peaxi162Scf00171g00421 Peaxi162Scf00016g03459 Peaxi162Scf00011g01123 Peaxi162Scf00002g00043 Peaxi162Scf00350g00058 Peaxi162Scf00054g00172 Peaxi162Scf00038g01951 Peaxi162Scf00700g00062 Peaxi162Scf00952g00110 Peaxi162Scf00813g00002 Peaxi162Scf01336g00018 Peaxi162Scf00362g00349 Peaxi162Scf00238g00213 Peaxi162Scf00390g00821 Peaxi162Scf00201g00082 Peaxi162Scf00563g00316 Peaxi162Scf00566g00218 Peaxi162Scf00254g00215 Peaxi162Scf01139g00005 Peaxi162Scf00351t00041 Peaxi162Scf00014g01720 Peaxi162Scf00799g00516 Peaxi162Scf00258g00724
Peaxi162Scf00149g00052 Peaxi162Scf00086g00096 Peaxi162Scf00021g00218 Peaxi162Scf00652g00215 Peaxi162Scf00442t00081 Peaxi162Scf01425t00011 Peaxi162Scf00081g00089 Peaxi162Scf00972g00036 Peaxi162Scf00788g00033 Peaxi162Scf01890g00025 Peaxi162Scf00309g00013 Peaxi162Scf00246g01115 Peaxi162Scf00569g00116 Peaxi162Scf00231g01116 Peaxi162Scf00012t00151 Peaxi162Scf00379g00065 Peaxi162Scf00831g00110 Peaxi162Scf00006g02914 Peaxi162Scf00368g00115 Peaxi162Scf00194g00934 Peaxi162Scf00128g01139 Peaxi162Scf00118g00223 Peaxi162Scf00032g00152 Peaxi162Scf00651g00613 Peaxi162Scf00016g03341
Peaxi162Scf00763g00428 Peaxi162Scf00431g00076 Peaxi162Scf00518g00722 Peaxi162Scf00541g00629 Peaxi162Scf00699g00650 Peaxi162Scf00400g00314 Peaxi162Scf00079g01814 Peaxi162Scf00383g00092 Peaxi162Scf00040g00314 Peaxi162Scf01079g00216 Peaxi162Scf00029g03213 Peaxi162Scf00166g00037 Peaxi162Scf00612g00126 Peaxi162Scf00515g00430 Peaxi162Scf00012g00326 Peaxi162Scf00135g01413 Peaxi162Scf00651g00114 Peaxi162Scf00274g00026 Peaxi162Scf00205g00925 Peaxi162Scf00580g00419 Peaxi162Scf00274g00351 Peaxi162Scf00783g00122 Peaxi162Scf00025g03116 Peaxi162Scf00197g00045 Peaxi162Scf00027g00311
Peaxi162Scf01256g00011 Peaxi162Scf00241g00013 Peaxi162Scf00394t00101 Peaxi162Scf00128g00930 Peaxi162Scf00011g00188 Peaxi162Scf00286g00338 Peaxi162Scf00329g00212 Peaxi162Scf00013g00432 Peaxi162Scf00534g00216 Peaxi162Scf00765g00313 Peaxi162Scf00009g01535 Peaxi162Scf00332t00041 Peaxi162Scf00299g00549 Peaxi162Scf00679g00042 Peaxi162Scf00238g00149 Peaxi162Scf00189g00920 Peaxi162Scf01340g00017 Peaxi162Scf01164g00021 Peaxi162Scf00945g00013 Peaxi162Scf00525g00089 Peaxi162Scf00480g00073 Peaxi162Scf00011g01726 Peaxi162Scf01141g00126 Peaxi162Scf01089g10011 Peaxi162Scf00928g00128
Peaxi162Scf00330g00710 Peaxi162Scf00992g00007 Peaxi162Scf00926g00514 Peaxi162Scf00623g00523 Peaxi162Scf00329g00929 Peaxi162Scf00543g00022 Peaxi162Scf00017g00268 Peaxi162Scf00296g00116 Peaxi162Scf00328g00128 Peaxi162Scf00424g00027 Peaxi162Scf00890g00001 Peaxi162Scf00074g01135 Peaxi162Scf00047g01312 Peaxi162Scf00020g00731 Peaxi162Scf00858g00217 Peaxi162Scf00154g00814 Peaxi162Scf00739g00126 Peaxi162Scf00397g00041 Peaxi162Scf00827g00011 Peaxi162Scf00684g00227 Peaxi162Scf00611g00411 Peaxi162Scf00015g00038 Peaxi162Scf00064g00017 Peaxi162Scf00398g00717 Peaxi162Scf00479t00071
Peaxi162Scf00003g03510 Peaxi162Scf00102g01644 Peaxi162Scf00922g00319 Peaxi162Scf00353g00001 Peaxi162Scf00328g00022 Peaxi162Scf00614g00078 Peaxi162Scf00973g00315 Peaxi162Scf02614g00004 Peaxi162Scf00065g01531 Peaxi162Scf00079g00089 Peaxi162Scf00169t00081 Peaxi162Scf00441t00012 Peaxi162Scf01023g00009 Peaxi162Scf00465g00819 Peaxi162Scf01343g00111 Peaxi162Scf00246g01119 Peaxi162Scf00175g00320 Peaxi162Scf00516g00645 Peaxi162Scf00100g00724 Peaxi162Scf00620g00814 Peaxi162Scf00021g00524 Peaxi162Scf00409g00033 Peaxi162Scf00027g02110 Peaxi162Scf00270g00824 Peaxi162Scf00178g00615
Peaxi162Scf00402g00013 Peaxi162Scf00460g00049 Peaxi162Scf00900g00016 Peaxi162Scf00779g00210 Peaxi162Scf00102g01140 Peaxi162Scf40203g00005 Peaxi162Scf00038g00179 Peaxi162Scf01010g00010 Peaxi162Scf00382g00219 Peaxi162Scf00365g00413 Peaxi162Scf00152g00242 Peaxi162Scf00904g00217 Peaxi162Scf00003g03239 Peaxi162Scf00485t00031 Peaxi162Scf01204g00126 Peaxi162Scf00088g00125 Peaxi162Scf00333g00512 Peaxi162Scf00059g00919 Peaxi162Scf00323t00081 Peaxi162Scf01415g00032 Peaxi162Scf01038g00005 Peaxi162Scf00268g00069 Peaxi162Scf00342g00121 Peaxi162Scf00406t00012 Peaxi162Scf00178g00613
Peaxi162Scf00066g00314 Peaxi162Scf00130g00831 Peaxi162Scf00209g00130 Peaxi162Scf00740g00562 Peaxi162Scf00433g00412 Peaxi162Scf00020g00002 Peaxi162Scf00015g02410 Peaxi162Scf00160g01617 Peaxi162Scf00528g00825 Peaxi162Scf00117g00043 Peaxi162Scf00073g00038 Peaxi162Scf00017g03286 Peaxi162Scf00324g00322 Peaxi162Scf01058g00153 Peaxi162Scf00110g00912 Peaxi162Scf00282g00338 Peaxi162Scf00763g00229 Peaxi162Scf00595g00111 Peaxi162Scf00120g00721 Peaxi162Scf02135t00001 Peaxi162Scf00986t00021 Peaxi162Scf00011g01628 Peaxi162Scf00045g01447 Peaxi162Scf00307g01422 Peaxi162Scf00988g00323
Peaxi162Scf00057g02525 Peaxi162Scf00404g00061 Peaxi162Scf00618t00011 Peaxi162Scf00345g00619 Peaxi162Scf00481g00048 Peaxi162Scf00169g01812 Peaxi162Scf00195g00099 Peaxi162Scf00017g02211 Peaxi162Scf00526g00069 Peaxi162Scf00185g01125 Peaxi162Scf00035t00241 Peaxi162Scf00160g01521 Peaxi162Scf00089g01438 Peaxi162Scf00314g00524 Peaxi162Scf00106g00018 Peaxi162Scf00040t00111 Peaxi162Scf01124g00126 Peaxi162Scf00259g00710 Peaxi162Scf00975t00011 Peaxi162Scf00745g00819 Peaxi162Scf00831g00037 Peaxi162Scf00015g00268 Peaxi162Scf00107g02025 Peaxi162Scf00017g02310 Peaxi162Scf00170g01112
Peaxi162Scf00145g01313 Peaxi162Scf00238g00131 Peaxi162Scf01060g00139 Peaxi162Scf00546g00007 Peaxi162Scf00961g00038 Peaxi162Scf00314g00627 Peaxi162Scf00126g00141 Peaxi162Scf00016g02249 Peaxi162Scf01481g00038 Peaxi162Scf00431g00310 Peaxi162Scf00991g00212 Peaxi162Scf00006g01510 Peaxi162Scf00171g00427 Peaxi162Scf08752t00001 Peaxi162Scf00460g00412 Peaxi162Scf01314g00012 Peaxi162Scf00384g00421 Peaxi162Scf00025g02322 Peaxi162Scf00679g00411 Peaxi162Scf01242g00022 Peaxi162Scf00003g04832 Peaxi162Scf00253g00725 Peaxi162Scf00175g00036 Peaxi162Scf00641g00318 Peaxi162Scf00897g00210
Peaxi162Scf00732g00435 Peaxi162Scf00367g00520 Peaxi162Scf00154g00618 Peaxi162Scf00499g00610 Peaxi162Scf00096g01525 Peaxi162Scf00566g00219 Peaxi162Scf00036g00710 Peaxi162Scf00002g02715 Peaxi162Scf00089g00063 Peaxi162Scf00818g00326 Peaxi162Scf00454g00117 Peaxi162Scf00017g02214 Peaxi162Scf00834g00044 Peaxi162Scf00646g00319 Peaxi162Scf00045g01530 Peaxi162Scf00175g00431 Peaxi162Scf00291g00039 Peaxi162Scf00016g03437 Peaxi162Scf00108g00911 Peaxi162Scf00988g00213 Peaxi162Scf00880g00018 Peaxi162Scf00064g00064 Peaxi162Scf00354g00225 Peaxi162Scf00166g00825 Peaxi162Scf00051g01514
Peaxi162Scf01132g00141 Peaxi162Scf01533g00007 Peaxi162Scf00087g00044 Peaxi162Scf00189g01210 Peaxi162Scf00264t00061 Peaxi162Scf00007g00125 Peaxi162Scf00056g00316 Peaxi162Scf00399g00041 Peaxi162Scf00166g00530 Peaxi162Scf00015g00458 Peaxi162Scf00074g01737 Peaxi162Scf00146g00068 Peaxi162Scf00699g00520 Peaxi162Scf00016g00034 Peaxi162Scf00099g00127 Peaxi162Scf00638g00419 Peaxi162Scf00259g00009 Peaxi162Scf00366g00029 Peaxi162Scf00095g00610 Peaxi162Scf00062g00921 Peaxi162Scf00346g01015 Peaxi162Scf00016g00832 Peaxi162Scf00544g01012 Peaxi162Scf00341g00819 Peaxi162Scf00006g00507
Peaxi162Scf00393g00043 Peaxi162Scf00890g00113 Peaxi162Scf00549g00315 Peaxi162Scf00688g00427 Peaxi162Scf00662g00021 Peaxi162Scf00288g00005 Peaxi162Scf00075g01928 Peaxi162Scf00263g01019 Peaxi162Scf00213g01016 Peaxi162Scf00575g00620 Peaxi162Scf00006g04222 Peaxi162Scf00004g02825 Peaxi162Scf00066g00168 Peaxi162Scf00231g00048 Peaxi162Scf00017g03265 Peaxi162Scf00384g00211 Peaxi162Scf00410g00019 Peaxi162Scf00047g00845 Peaxi162Scf00413g00053 Peaxi162Scf00083g00320 Peaxi162Scf00222g00427 Peaxi162Scf00550g00444 Peaxi162Scf00428g00417 Peaxi162Scf00020g00025 Peaxi162Scf00299g00546
Peaxi162Scf00205g00919 Peaxi162Scf01218g00013 Peaxi162Scf00171g00233 Peaxi162Scf00377g00042 Peaxi162Scf00420g00234 Peaxi162Scf00025g01319 Peaxi162Scf00717g00001 Peaxi162Scf00329g00938 Peaxi162Scf00130g01015 Peaxi162Scf00362g00643 Peaxi162Scf00944g00149 Peaxi162Scf00013t00291 Peaxi162Scf00065g00099 Peaxi162Scf00691g00215 Peaxi162Scf01051g00141 Peaxi162Scf00006g00211 Peaxi162Scf00010g00517 Peaxi162Scf00091g00621 Peaxi162Scf00141g01023 Peaxi162Scf00656g00007 Peaxi162Scf00192g01018 Peaxi162Scf00390g00125 Peaxi162Scf00399g00519 Peaxi162Scf00271g00832 Peaxi162Scf00272g00002
Peaxi162Scf00907g00023 Peaxi162Scf00003g00149 Peaxi162Scf00092g00082 Peaxi162Scf00595g00112 Peaxi162Scf00165t00141 Peaxi162Scf00047g01631 Peaxi162Scf00089g01844 Peaxi162Scf00102t00011 Peaxi162Scf00065g00002 Peaxi162Scf00611g00222 Peaxi162Scf00604g00005 Peaxi162Scf00390g00538 Peaxi162Scf00553g00627 Peaxi162Scf00424g00032 Peaxi162Scf00569g00003 Peaxi162Scf00424g00069 Peaxi162Scf01372g00048 Peaxi162Scf00074g00363 Peaxi162Scf00047g01818 Peaxi162Scf00128g00454 Peaxi162Scf03354g00001 Peaxi162Scf00081g00148 Peaxi162Scf00074g01028 Peaxi162Scf00020g00814 Peaxi162Scf00249g00062
Peaxi162Scf00949g00112 Peaxi162Scf00046g00819 Peaxi162Scf00038g00222 Peaxi162Scf00047g00342 Peaxi162Scf00390g00124 Peaxi162Scf00760g10023 Peaxi162Scf00452g00333 Peaxi162Scf00833g00534 Peaxi162Scf00081g01321 Peaxi162Scf00439g00092 Peaxi162Scf00827g00065 Peaxi162Scf00210g00153 Peaxi162Scf00074g01720 Peaxi162Scf00362g11100 Peaxi162Scf00135g00416 Peaxi162Scf00001g00402 Peaxi162Scf00635g00922 Peaxi162Scf00916g00135 Peaxi162Scf01087g00127 Peaxi162Scf00643g00652 Peaxi162Scf00377g00725 Peaxi162Scf00038g02335 Peaxi162Scf00011g00271 Peaxi162Scf00345g01028 Peaxi162Scf00683g00230
Peaxi162Scf00353g00735 Peaxi162Scf00362g00960 Peaxi162Scf00124g00615 Peaxi162Scf00002g03712 Peaxi162Scf00548g00018 Peaxi162Scf00362g00411 Peaxi162Scf00119g00073 Peaxi162Scf00073t00011 Peaxi162Scf00357g00114 Peaxi162Scf00270g00417 Peaxi162Scf00535g00733 Peaxi162Scf00205g00924 Peaxi162Scf00017g00320 Peaxi162Scf01175g00017 Peaxi162Scf00257g00046 Peaxi162Scf00535g00620 Peaxi162Scf00192g01612 Peaxi162Scf00937g00328 Peaxi162Scf00848t00021 Peaxi162Scf00573g00053 Peaxi162Scf00116g00510 Peaxi162Scf01013g00008 Peaxi162Scf00701g00211 Peaxi162Scf00411g00021 Peaxi162Scf00818g00014
Peaxi162Scf00168g00312 Peaxi162Scf00167g00017 Peaxi162Scf00074g01735 Peaxi162Scf00177g00065 Peaxi162Scf00003t00282 Peaxi162Scf00012g00206 Peaxi162Scf00180g00216 Peaxi162Scf00092g01019 Peaxi162Scf01242g00122 Peaxi162Scf00956g00315 Peaxi162Scf00338g00218 Peaxi162Scf00171g00106 Peaxi162Scf00049g02514 Peaxi162Scf00052g01813 Peaxi162Scf00981g00420 Peaxi162Scf00776g00027 Peaxi162Scf00610g00011 Peaxi162Scf00004g00387 Peaxi162Scf00585g00513 Peaxi162Scf00550t00041 Peaxi162Scf00284g00529 Peaxi162Scf00394g00620 Peaxi162Scf00094g00116 Peaxi162Scf00071g00316 Peaxi162Scf00064g00629
Peaxi162Scf00560g00212 Peaxi162Scf00832g00326 Peaxi162Scf01302g00033 Peaxi162Scf00231g00251 Peaxi162Scf00461g01118 Peaxi162Scf00020g01226 Peaxi162Scf00789g00533 Peaxi162Scf00337g00625 Peaxi162Scf00145g01311 Peaxi162Scf00222g00246 Peaxi162Scf00377g00074 Peaxi162Scf00029g00007 Peaxi162Scf00189g00129 Peaxi162Scf00177g00417 Peaxi162Scf00051g01311 Peaxi162Scf00128g00447 Peaxi162Scf00282g00128 Peaxi162Scf00102g01237 Peaxi162Scf01260t00012 Peaxi162Scf00122t00201 Peaxi162Scf00020g02136 Peaxi162Scf00021g01518 Peaxi162Scf00136g02012 Peaxi162Scf00025g03317 Peaxi162Scf00998g00028
Peaxi162Scf00047g01420 Peaxi162Scf01172g00031 Peaxi162Scf00074g01831 Peaxi162Scf00332g00337 Peaxi162Scf00941t00001 Peaxi162Scf00445g01023 Peaxi162Scf00001g00263 Peaxi162Scf00527g00718 Peaxi162Scf00565g00310 Peaxi162Scf00931g00022 Peaxi162Scf00320g00123 Peaxi162Scf63493t00001 Peaxi162Scf00884g00023 Peaxi162Scf00437g00635 Peaxi162Scf00647g00325 Peaxi162Scf00447g00091 Peaxi162Scf00207g01364 Peaxi162Scf00128g01713 Peaxi162Scf00062g00056 Peaxi162Scf00083g01924 Peaxi162Scf00802g00014 Peaxi162Scf00440t00041 Peaxi162Scf00125g00089 Peaxi162Scf00232g00041 Peaxi162Scf00003g00069
Peaxi162Scf00116g00113 Peaxi162Scf00085g01319 Peaxi162Scf00574t00061 Peaxi162Scf00450g00858 Peaxi162Scf00017g03259 Peaxi162Scf00694g00221 Peaxi162Scf00089g00334 Peaxi162Scf00119g00829 Peaxi162Scf01713g00018 Peaxi162Scf00175g00423 Peaxi162Scf00831g00213 Peaxi162Scf00152g01342 Peaxi162Scf00020g02131 Peaxi162Scf00101g00114 Peaxi162Scf01058g00012 Peaxi162Scf00456g00034 Peaxi162Scf00325g00015 Peaxi162Scf00362g01176
